# Starch and sucrose metabolism - Deinococcus metallilatus
KEGG pathway dmb00500
Organism: Deinococcus metallilatus (Prokaryotes > Bacteria > Deinococcota > Deinococcus)
Projected from a reference pathway through KEGG orthologs, so not all of it need apply to this organism.
Class: Metabolism > Carbohydrate metabolism

Trehalose biosynthesis, D-glucose-1P => trehalose (module M00565, complete in this genome)
(1) D-Glucose 1-phosphate => ADP-glucose. ATP + D-Glucose 1-phosphate <=> Diphosphate + ADP-glucose (R00948, EC 2.7.7.27). Catalysed by glucose-1-phosphate adenylyltransferase: glgC (E5F05_12270).
(2) ADP-glucose => Amylose. ADP-glucose + Amylose <=> ADP + Amylose (R02421, EC 2.4.1.21). Catalysed by starch synthase: E5F05_08440.
(3) Amylose <=> Starch (R02110, EC 2.4.1.18). Catalysed by 1,4-alpha-glucan branching enzyme: E5F05_12505.
(4) Starch => Maltodextrin. Starch + n H2O <=> (n+1) Maltodextrin (R11261, EC 3.2.1.68). Catalysed by isoamylase: E5F05_16570.
(5) Maltodextrin <=> 1-alpha-D-[(1->4)-alpha-D-Glucosyl](n-1)-alpha-D-glucopyranoside (R01824, EC 5.4.99.15). Catalysed by (1->4)-alpha-D-glucan 1-alpha-D-glucosylmutase: treY (E5F05_16580).
(6) 1-alpha-D-[(1->4)-alpha-D-Glucosyl](n-1)-alpha-D-glucopyranoside => alpha,alpha-Trehalose. 1-alpha-D-[(1->4)-alpha-D-Glucosyl](n-1)-alpha-D-glucopyranoside + H2O <=> alpha,alpha-Trehalose + Maltodextrin (R11256, EC 3.2.1.141). Catalysed by maltooligosyltrehalose trehalohydrolase: treZ (E5F05_16575).

Glycogen degradation, glycogen => glucose-6P (module M00855, partly present)
(1) Starch => D-Glucose 1-phosphate. Starch + Orthophosphate <=> Amylose + D-Glucose 1-phosphate (R02111, EC 2.4.1.1). Catalysed by glycogen phosphorylase: E5F05_14170; 4-alpha-glucanotransferase: malQ (E5F05_13070).
(2) D-Glucose 1-phosphate <=> D-Glucose 6-phosphate (R08639, EC 5.4.2.2). Catalysed by phosphoglucomutase: E5F05_17895.

Further reactions
D-Glucose 1-phosphate => CDP-glucose. CTP + D-Glucose 1-phosphate <=> Diphosphate + CDP-glucose (R00956, EC 2.7.7.33). Catalysed by glucose-1-phosphate cytidylyltransferase: rfbF (E5F05_17440).
D-Glucose => D-Glucose 6-phosphate. ATP + D-Glucose <=> ADP + D-Glucose 6-phosphate (R00299, EC 2.7.1.2). Catalysed by glucokinase: E5F05_18905.
beta-D-Glucose 1-phosphate <=> D-Glucose 6-phosphate (R11310, EC 5.4.2.6). Catalysed by beta-phosphoglucomutase: E5F05_03775.
D-Glucose 6-phosphate <=> D-Fructose 6-phosphate (R00771, EC 5.3.1.9). Catalysed by glucose-6-phosphate isomerase: E5F05_11400.
UDP-glucose + D-Glucose 6-phosphate => alpha,alpha'-Trehalose 6-phosphate. UDP-glucose + alpha-D-Glucose 6-phosphate <=> UDP + alpha,alpha'-Trehalose 6-phosphate (R02737, EC 2.4.1.15). Catalysed by trehalose 6-phosphate synthase/phosphatase: E5F05_06270.
alpha,alpha'-Trehalose 6-phosphate => alpha,alpha-Trehalose. alpha,alpha'-Trehalose 6-phosphate + H2O <=> alpha,alpha-Trehalose + Orthophosphate (R02778, EC 3.1.3.12). Catalysed by trehalose 6-phosphate phosphatase: otsB (E5F05_06265); trehalose 6-phosphate synthase/phosphatase: E5F05_06270.
Starch => D-Glucose. Starch + H2O <=> D-Glucose + Starch (R01790, EC 3.2.1.3). Catalysed by glucoamylase: E5F05_11520.
Starch <=> Dextrin + Maltose (R02112, EC 3.2.1.1, 3.2.1.133). Catalysed by cyclomaltodextrinase / maltogenic alpha-amylase / neopullulanase: E5F05_10675, E5F05_10715; maltose alpha-D-glucosyltransferase / alpha-amylase: treS (E5F05_16590).
Maltose => D-Glucose. Maltose + H2O <=> 2 D-Glucose (R00028, EC 3.2.1.20). Catalysed by alpha-glucosidase: E5F05_13095.
Maltose <=> alpha,alpha-Trehalose (R01557, EC 5.4.99.16). Catalysed by maltose alpha-D-glucosyltransferase / alpha-amylase: treS.
Maltose => D-Glucose + Amylose. Amylose + n D-Glucose <=> n Maltose (R05196, EC 2.4.1.25). Catalysed by 4-alpha-glucanotransferase: malQ.
Dextrin => D-Glucose. Dextrin + H2O <=> D-Glucose + Dextrin (R01791, EC 3.2.1.3). Catalysed by glucoamylase: E5F05_11520.
Starch <=> Cyclomaltodextrin (R11260, EC 2.4.1.19). Catalysed by cyclomaltodextrin glucanotransferase: E5F05_10740.
Cyclomaltodextrin => Maltodextrin. Cyclomaltodextrin + H2O <=> Maltodextrin (R03122, EC 3.2.1.54). Catalysed by cyclomaltodextrinase / maltogenic alpha-amylase / neopullulanase: E5F05_10675, E5F05_10715.
Maltodextrin => Maltose. Maltodextrin + H2O <=> Maltose (R11262, EC 3.2.1.1, 3.2.1.133). Catalysed by cyclomaltodextrinase / maltogenic alpha-amylase / neopullulanase: E5F05_10675, E5F05_10715; maltose alpha-D-glucosyltransferase / alpha-amylase: treS.
Sucrose => D-Glucose + D-Fructose. Sucrose + H2O <=> D-Fructose + D-Glucose (R00801, EC 3.2.1.20). Catalysed by alpha-glucosidase: E5F05_13095.
D-Fructose => D-Fructose 6-phosphate. ATP + D-Fructose <=> ADP + D-Fructose 6-phosphate (R00760, EC 2.7.1.4). Catalysed by fructokinase: E5F05_10985.
Sucrose => D-Fructose + Amylose. Sucrose + Amylose <=> D-Fructose + Amylose (R01823, EC 2.4.1.4). Catalysed by amylosucrase: E5F05_10410.

Modules complete in this genome
Trehalose biosynthesis, D-glucose-1P => trehalose (M00565)
Glycogen biosynthesis, glucose-1P => glycogen/starch (M00854)
